Organism: Dysgonomonas gadei ATCC BAA-286
Category: Metabolite Pathway / Metabolic
Propagated by homology from SMP0001036

Reactions among these elements
1. Lauroyl-CoA + Hydrogen Ion + an oxidized electron-transfer flavoprotein  => (2E)-Dodecenoyl-CoA + Reduced electron-transfer flavoprotein

Proteins
Acetyl-coenzyme A synthetase; Ketosynthase; 3-hydroxybutyryl-CoA dehydrogenase

Genes in the diagram
menB, HMPREF9455_00206, tilS, HMPREF9455_03967, HMPREF9455_02573

Compounds and other labels in the diagram
(2E)-Dodecenoyl-CoA; 3-Hydroxydodecanoyl-CoA; 3-Oxododecanoyl-CoA; Acetyl-CoA; Adenosine monophosphate; Adenosine triphosphate; an oxidized electron-transfer flavoprotein ; Coenzyme A; Decanoyl-CoA; Dodecanoic acid; Fatty acid; Hydrogen Ion; Lauroyl-CoA; NAD; NADH; Protein; Reduced electron-transfer flavoprotein; Water

Description
Fatty acid oxidation is also known as beta-oxidation. Fatty acids are an important energy source because they are anhydrous and can be reduced. Fatty acids are good sources of energy as they yield more energy than carbohydrates. The fatty acid oxidation pathway degrades fatty acids into acetyl-CoA under anaerobic and aerobic conditions. Enzymes of this pathway can process short and long chain fatty acids. The first step in the pathway is the conversion of acyl-CoA to enoyl-CoA. The pathway continues in a cycle, each turn removing two carbon atoms from the input acyl-CoA to produce acetyl-CoA. Each turn also produces NADH.

Pathway: Fatty Acid Oxidation (Laurate) (SMP0376995, PW382957)